# IgSF CAM signaling - Mesocricetus auratus (golden hamster)
KEGG pathway maua04517
Organism: Mesocricetus auratus (golden hamster) (Eukaryotes > Animals > Mammals > Rodents)
Genes are placed on KEGG's reference pathway by orthology. The organism may not use every step.

## Interactions and regulation (reference wiring, genes placed by orthology)
  Key: -> activation, -| inhibition, => induced expression, =| repressed expression, --- binding, -+- dissociation, ..> indirect effect, -/- lost interaction, ... state change.
  Nrcam --- Nrcam
  Nrcam -> the complex of Nrp2 + Plxna3 group (Plxna3, Plxna2, Plxna1, Plxna4); Ank2/Ank3; Ezr; Kcnq2/Kcnq3
  Ank2/Ank3 --- Sptbn5 group (Sptbn5, Sptbn1, Sptbn4, Sptan1, Sptbn2)
  Ezr --- Actg1/Actb
  F11r --- F11r
  F11r -> Afdn; Rapgef6/Rapgef2; the complex of Pard3 + Pard6g/Pard6a/Pard6b + Prkci; Tjp1/Tjp2
  Rapgef6/Rapgef2 -> Rap1a/Rap1b
  Afdn -> Rap1a/Rap1b
  Nfasc --- Nrcam
  Cntn1/Cntn2 --- Nrcam
  Gldn --- Nrcam
  Ntn1 --- Dcc
  Dcc -> Ptk2; Nck1/121138135 [NCK1]; Pak1; Plcg1/Plcg2
  Ptk2 -> Fyn/Src
  Fyn/Src -> Rhoa/101833518 [RHOA]
  Plcg1/Plcg2 -> D-myo-Inositol 1,4,5-trisphosphate
  Pak1 -> Cdc42/101824325 [CDC42]; Rac1
  Nck1/121138135 [NCK1] -> Cdc42/101824325 [CDC42]; Rac1
  Ntn1 --- the complex of Unc5a group (Unc5a, Unc5d, Unc5c, Unc5b) + Dcc
  the complex of Unc5a group + Dcc -> Ptpn11
  Src -> the complex of Unc5a group + Dcc (phosphorylation)
  Ptk2 -> the complex of Unc5a group + Dcc (phosphorylation)
  Itga5/Itgb3 --- F11r
  Itgal/Itgb2 --- F11r
  Jam2/Jam3 --- Jam2
  Jam2 -> the complex of Pard3 + Pard6g/Pard6a/Pard6b + Prkci; Tjp1/Tjp2
  Itga4/Itgb1 --- Jam2
  Jam2/Jam3 --- Jam3
  Jam3 -> the complex of Pard3 + Pard6g/Pard6a/Pard6b + Prkci; Tjp1/Tjp2
  Cxadr --- Jam3
  Itgam/Itgb2 --- Jam3
  L1cam --- L1cam
  L1cam -> Kdr; Fgfr1; the complex of Nrp1 + Plxna3 group; Ank2/Ank3; Ezr; Map2
  Map2 --- Tuba4a group (Tuba4a, Tubal3, Tuba8, Tuba1c, Tubb4a, Tubb, Tubb6, Tubb3, Tubb4b, Tubb2a, Tubb1, 101831620 [TUBA], 101834899 [TUBA], 121142880 [TUBA], 121142882 [TUBA], 106020738 [TUBB])
  Cntn1/Cntn2 --- L1cam
  Gldn --- Nfasc
  Nfasc -> Ank2/Ank3; Ezr; Scn8a
  Slit1/Slit2 --- Robo1/Robo2
  Robo1/Robo2 -> Srgap3/Srgap1/Srgap2; Abl1
  Robo1/Robo2 -| Akt1/Akt3/Akt2
  Abl1 -| Ctnnb1 (phosphorylation)
  Ctnnb1 --- Cdh2
  Srgap3/Srgap1/Srgap2 -| Cdc42/101824325 [CDC42]; Rhoa/101833518 [RHOA]
  Akt1/Akt3/Akt2 -| Gsk3b (phosphorylation)
  Gsk3b -| Ctnnb1 (phosphorylation)
  Robo3 -> Robo1/Robo2
  Itgax/Itgb2 --- Jam3
  Itga5/Itgb3 --- Jam3
  Igsf5 --- Igsf5
  Igsf5 -> Magi1
  Jaml/Jam3 --- Cxadr
  Cxadr -> Tjp1; Mpdz; Magi1; Rapgef6
  Magi1 -> Rap1a/Rap1b
  Rapgef6 -> Rap1a/Rap1b
  Cxadr --- Cxadr
  Nrcam --- Nfasc
  the complex of Cntnap1 + Cntn1 --- Nfasc
  Slit2 --- Robo2
  Robo2 -| Nck1/121138135 [NCK1]
  Robo2 -> Srgap3/Srgap1/Srgap2
  Srgap3/Srgap1/Srgap2 -| the complex of Myh14 group (Myh14, Myh11, Myh10, Myh9) + Myl9 group (Myl9, Myl6b, Myl6, 101827358 [MYL12], 101837493 [MYL12], 101844224 [MYL12])
  Nck1/121138135 [NCK1] -> the complex of Wasl + Pak4 group (Pak4, Pak6, Pak1, Pak2, Pak3, Pak5)
  the complex of Wasl + Pak4 group -> Actg1/Actb
  Nphs1 -> Nck1/121138135 [NCK1]
  Esam --- Esam
  Esam -> Magi1
  Clmp --- Clmp
  Clmp -> Tjp1
  Jaml --- Jaml
  Cxadr --- Jaml
  Cntn1 --- Cntn1
  Cntn1 -> Epb41l2/Epb41l3/Epb41l1; Fyn
  Epb41l2/Epb41l3/Epb41l1 --- Sptan1/Sptbn2
  Nfasc --- Cntn1
  L1cam --- Cntn1
  Nrcam --- Cntn1
  Ptprz1 --- Cntn1
  Cntn2 --- Cntn2
  Cntn2 -> Epb41l2/Epb41l3/Epb41l1; Kcna1 group (Kcna1, Kcna2, Kcna4, Kcna6); Lyn
  Cntnap1 -> Cntn1
  Slit2 --- the complex of Robo1 + Robo4
  the complex of Robo1 + Robo4 -> Unc5a group; Cdc42/101824325 [CDC42]; Pxn; Git1
  Unc5a group -| Kdr
  Git1 -| Arf6/101830717 [ARF6]
  Arf6/101830717 [ARF6] -> Rac1
  Pxn -| Arf6/101830717 [ARF6]
  Cdc42/101824325 [CDC42] -> Baiap2
  Baiap2 -> Actg1/Actb (indirect effect)
  Itga4/Itgb1 --- Jaml
  Ptprd/Ptprf/Ptprs --- Ptprd/Ptprf/Ptprs
  Ptprd/Ptprf/Ptprs -> Ppfia3 group (Ppfia3, Ppfia4, Ppfia1, Ppfia2); the complex of Caskin1/Caskin2 + Cask; Trio
  Ppfia3 group -> Erc1; Rims1; Git1; Grip1/Grip2
  Trio -> Rhoa/101833518 [RHOA]; Rac1
  Lrfn5/Lrfn4 --- Ptprd/Ptprf/Ptprs
  Lrrc4b --- Ptprd/Ptprf/Ptprs
  Lrrc4c --- Ptprf
  Ncam2/Ncam1 --- Cntn2
  L1cam --- Cntn2
  Nrcam --- Cntn2
  App --- Cntn2
  Ptprz1 --- Cntn2
  Cntnap2 -> Cntn2
  Nphs1 --- Nphs1; Kirrel3/Kirrel2/Kirrel1
  Kirrel3/Kirrel2/Kirrel1 -> Cd2ap/121138686 [CD2AP]; Tjp1; Nck1/Nck2/121138135 [NCK1]; the complex of Pard3 + Pard6g/Pard6a/Pard6b + Prkci; Cask
  Nck1/Nck2/121138135 [NCK1] -> Wasl (indirect effect)
  Wasl -> Arpc5 group (Arpc5, Arpc5l, Arpc4, Arpc3, Arpc1b, Arpc1a, Actr3, Actr3b, Actr2, Arpc2, 121134507 [ARPC5], 101842172 [ARPC1A_B], 101844152 [ARPC1A_B], 121134007 [ACTR2]) (indirect effect)
  Arpc5 group -> Actg1/Actb
  Tjp1 -> Magi1/Magi2 (indirect effect)
  Magi1/Magi2 -> Actg1/Actb
  Cd2ap/121138686 [CD2AP] -> Nphs2 (indirect effect)
  Nphs2 -> Trpc6; Actg1/Actb
  Nphs1 -> Cd2ap/121138686 [CD2AP]; Tjp1; Nck1/Nck2/121138135 [NCK1]; the complex of Pard3 + Pard6g/Pard6a/Pard6b + Prkci
  Kirrel3/Kirrel2/Kirrel1 --- Nphs1; Kirrel3/Kirrel2/Kirrel1
  Ntrk3 --- Ptprs
  Ptprs -> Ctnnb1 (dephosphorylation)
  Ctnnb1 --- Cdh1
  Slitrk1 group (Slitrk1, Slitrk5, Slitrk6, Slitrk2) --- Ptprs
  Il1rapl1/Il1rapl2 --- Ptprd
  Ptprd -> Mtss1/Mtss2
  Il1rap --- Ptprd
  Nlgn3/Nlgn1/Nlgn2 --- Ptprd
  Mpz --- Mpz
  Mpz -> Pmp2; Pmp22; Mbp
  Fga/Fgb/Fgg --- Icam1
  Icam1 -> Prkca/Prkcb/Prkcg (indirect effect) via Calcium cation
  Icam1 -> Rhoa/Rac1/101833518 [RHOA] (indirect effect)
  Icam1 -> Msn/Rdx/Ezr; Actn1/Actn4
  Rhoa/Rac1/101833518 [RHOA] -> Ptk2; Bcar1; Pxn; Mylk group (Mylk, Mylk2, Mylk4, Mylk3) (indirect effect)
  Rhoa/Rac1/101833518 [RHOA] -> Msn/Rdx/Ezr; Actn1/Actn4
  Actn1/Actn4 --- Actg1/Actb
  Msn/Rdx/Ezr --- Actg1/Actb
  Prkca/Prkcb/Prkcg -> Mapk14 group (Mapk14, Mapk13, Mapk11, Mapk12); Mapk8/Mapk9/Mapk10; Mapk1/Mapk3 (indirect effect)
  Itgam/Itgb2 --- Icam1; Icam2
  Icam2 -> Msn/Rdx/Ezr; Actn1/Actn4
  Itgal/Itgb2 --- Icam1; Icam2
  Slitrk1/Slitrk3/Slitrk2 --- Ptprd
  Nectin3/Nectin4/101826699 [NECTIN1] --- 101826699 [NECTIN1]
  101826699 [NECTIN1] -> Afdn
  Afdn -> Lmo7; Ssx2ip; Actn1/Actn4; Sorbs1; Vcl; Cdc42/101824325 [CDC42]
  Ssx2ip -> Actg1/Actb
  Lmo7 -> Actg1/Actb
  Actn1/Actn4 -> Actg1/Actb
  Cdc42/101824325 [CDC42] -> Iqgap1 (indirect effect)
  Rap1a/Rap1b -> Iqgap1 (indirect effect)
  Sorbs1 -> Actg1/Actb
  Vcl -> Actg1/Actb
  Cd96 --- 101826699 [NECTIN1]
  Nectin3/Nectin2 --- Nectin2
  Nectin2 -> Afdn
  Tigit --- Nectin2
  GD1b/D-Galactosyl-N-acetyl-D-galactosaminyl-(N-acetylneuraminyl)-D-galactosyl-D-glucosylceramide/N-Acetylneuraminyl-D-galactosyl-N-acetyl-D-galactosaminyl-(N-acetylneuraminyl)-D-galactosyl-D-glucosylceramide --- Mag
  Mag -> Tuba4a group; Dynll1 group (Dynll1, Dynll2, 101836744 [DYNLL], 101841098 [DYNLL], 121136905 [DYNLL], 121139349 [DYNLL])
  101825102 [CLEC4L_M] group (101825102 [CLEC4L_M], 101825620 [CLEC4L_M], 101836572 [CLEC4L_M], 106022434 [CLEC4L_M], 106022439 [CLEC4L_M], 110340038 [CLEC4L_M], 110343762 [CLEC4L_M], 110343764 [CLEC4L_M], 121133987 [CLEC4L_M]) --- Icam2
  Slamf1 --- Slamf1
  Slamf1 -> Sh2d1a; Sh2d1b; Ptpn6/Ptpn11; Inpp5d; Csk
  Sh2d1a -> Fyn/Lck
  Fyn/Lck -> Prkcq; Inpp5d (phosphorylation)
  Inpp5d -> Dok1/Dok2 (indirect effect)
  Dok1/Dok2 -> Rasa1 (indirect effect)
  Sh2d1b -> Fyn
  Fyn -> Plcg1/Plcg2 (phosphorylation)
  Plcg1/Plcg2 -> Calcium cation (indirect effect)
  Plcg1/Plcg2 -> Mapk1/Mapk3 (indirect effect)
  Cd244 --- Cd48
  Cd48 -> Sh2d1a; Sh2d1b; Ptpn6/Ptpn11; Inpp5d; Csk
  Cd226 --- Nectin2
  Nectin3 group (Nectin3, Nectin2, Nectin4, 101826061 [PVR], 101826699 [NECTIN1]) --- Nectin3
  Nectin3 -> Afdn
  Tigit --- Nectin3
  Nectin4/101826699 [NECTIN1] --- Nectin4
  Nectin4 -> Afdn
  Cadm4 group (Cadm4, Cadm1, Cadm2, Cadm3, 101826699 [NECTIN1]) --- Cadm3
  Cadm3 -> Cask; Mpp3/Pals2; Epb41l2/Epb41l3/Epb41l1
  Mpp3/Pals2 -> Actg1/Actb (indirect effect)
  Cask -> Actg1/Actb (indirect effect)
  Epb41l2/Epb41l3/Epb41l1 -> Actg1/Actb (indirect effect)
  Cadm1 group (Cadm1, Cadm2, Nectin3, Cadm3) --- Cadm1
  Cadm1 -> Cask; Mpp3/Pals2; Epb41l2/Epb41l3/Epb41l1
  Cd2 --- Cd48
  Cd48 --- Cd244
  Cd244 -> Sh2d1a; Sh2d1b; Ptpn6/Ptpn11; Inpp5d; Csk
  Cd84 --- Cd84
  Cd84 -> Sh2d1a; Sh2d1b; Ptpn6/Ptpn11; Inpp5d; Csk
  Slamf6 --- Slamf6
  Slamf6 -> Sh2d1a; Sh2d1b; Ptpn6/Ptpn11; Inpp5d; Csk
  Slamf7 --- Slamf7
  Slamf7 -> Sh2d1a; Sh2d1b; Ptpn6/Ptpn11; Inpp5d; Csk
  Crtam --- Cadm1
  Nectin2/101826061 [PVR] --- Cd226
  Cd226 -> the complex of Itgal/Itgb2 + Fyn; Grb2
  Grb2 -> Lcp2
  Grb2 -> Pik3r2 group (Pik3r2, Pik3r1, Pik3cb, Pik3cd, Pik3ca, 101831400 [PIK3R1_2_3]) (indirect effect)
  Pik3r2 group -> Akt1/Akt3/Akt2 (indirect effect)
  Akt1/Akt3/Akt2 -| Foxo1 (phosphorylation)
  Lcp2 -> Vav1/Vav2/Vav3 (indirect effect)
  Vav1/Vav2/Vav3 -> Plcg1/Plcg2 (indirect effect)
  Cd80 --- Cd28
  Cd28 -> Pik3r2 group; Grb2
  Pik3r2 group -> Pdpk1 (indirect effect)
  Pdpk1 -> Akt1/Akt3/Akt2 (indirect effect)
  Cd86 --- Cd28
  Nectin3/Nectin2/101826061 [PVR] --- Tigit
  Tigit -> Grb2
  Grb2 -> Inpp5d
  Inpp5d -| Map2k1/Map2k2; Pik3r2 group; Traf6 (indirect effect)
  101826061 [PVR]/101826699 [NECTIN1] --- Cd96
  Cd96 -> Grb2

## Genes
  Mylk (101827753): myosin light chain kinase, smooth muscle isoform X2 [K00907; EC 2.7.11.18]
  Mylk2 (101835727): myosin light chain kinase 2, skeletal/cardiac muscle [K00907; EC 2.7.11.18]
  Mylk4 (101836507): myosin light chain kinase family member 4 isoform X1 [K00907; EC 2.7.11.18]
  Mylk3 (101843459): myosin light chain kinase 3 isoform X2 [K00907; EC 2.7.11.18]
  Pik3cb (101823280): phosphatidylinositol 4,5-bisphosphate 3-kinase catalytic subunit beta isoform [K00922; EC 2.7.1.153]
  Pik3cd (101828739): phosphatidylinositol 4,5-bisphosphate 3-kinase catalytic subunit delta isoform isoform X4 [K00922; EC 2.7.1.153]
  Pik3ca (101843471): phosphatidylinositol 4,5-bisphosphate 3-kinase catalytic subunit alpha isoform [K00922; EC 2.7.1.153]
  Plcg1 (101824564): LOW QUALITY PROTEIN: 1-phosphatidylinositol 4,5-bisphosphate phosphodiesterase gamma-1 [K01116; EC 3.1.4.11]
  Ctnnb1 (101822512): catenin beta-1 [K02105]
  Pik3r2 (101829045): phosphatidylinositol 3-kinase regulatory subunit beta isoform X2 [K02649]
  101831400: phosphatidylinositol 3-kinase regulatory subunit gamma isoform X1 [K02649]
  Pik3r1 (101835039): phosphatidylinositol 3-kinase regulatory subunit alpha isoform X1 [K02649]
  Prkca (101837515): protein kinase C alpha type isoform X1 [K02677; EC 2.7.11.13]
  Gsk3b (101836282): glycogen synthase kinase-3 beta isoform X1 [K03083; EC 2.7.11.26]
  Inpp5d (101830727): phosphatidylinositol 3,4,5-trisphosphate 5-phosphatase 1 [K03084; EC 3.1.3.86]
  Traf6 (101830563): TNF receptor-associated factor 6 [K03175; EC 2.3.2.27]
  Fga (101833166): fibrinogen alpha chain [K03903]
  Fgb (101833425): fibrinogen beta chain [K03904]
  Fgg (101832727): fibrinogen gamma chain isoform X1 [K03905]
  Pard3 (101831084): partitioning defective protein 3 [K04237]
  Rasa1 (101834599): ras GTPase-activating protein 1 isoform X1 [K04352]
  Rap1a (101841364): ras-related protein Rap-1A isoform X1 [K04353]
  Fgfr1 (101842486): fibroblast growth factor receptor 1 isoform X2 [K04362; EC 2.7.10.1]
  Grb2 (101842418): growth factor receptor-bound protein 2 [K04364]
  Map2k1 (101831139): dual specificity mitogen-activated protein kinase kinase 1 isoform X1 [K04368; EC 2.7.12.2]
  Map2k2 (101822879): dual specificity mitogen-activated protein kinase kinase 2 isoform X1 [K04369; EC 2.7.12.2]
  Mapk1 (101825943): mitogen-activated protein kinase 1 [K04371; EC 2.7.11.24]
  Mapk3 (101841668): LOW QUALITY PROTEIN: mitogen-activated protein kinase 3 [K04371; EC 2.7.11.24]
  Rac1 (101841113): ras-related C3 botulinum toxin substrate 1 isoform X2 [K04392]
  101824325: cell division control protein 42 homolog [K04393]
  Cdc42 (101826731): cell division control protein 42 homolog isoform X1 [K04393]
  Pak1 (101843056): serine/threonine-protein kinase PAK 1 [K04409; EC 2.7.11.1]
  Pak2 (101823016): serine/threonine-protein kinase PAK 2 [K04410; EC 2.7.11.1]
  Mapk8 (101827071): mitogen-activated protein kinase 8 isoform X1 [K04440; EC 2.7.11.24]
  Mapk9 (101832187): mitogen-activated protein kinase 9 isoform X1 [K04440; EC 2.7.11.24]
  Mapk10 (101841730): mitogen-activated protein kinase 10 isoform X1 [K04440; EC 2.7.11.24]
  Mapk14 (101824303): mitogen-activated protein kinase 14 isoform X1 [K04441; EC 2.7.11.24]
  Mapk13 (101824910): mitogen-activated protein kinase 13 [K04441; EC 2.7.11.24]
  Mapk11 (101826592): mitogen-activated protein kinase 11 isoform X1 [K04441; EC 2.7.11.24]
  Mapk12 (101833914): mitogen-activated protein kinase 12 [K04441; EC 2.7.11.24]
  Akt1 (101825464): RAC-alpha serine/threonine-protein kinase [K04456; EC 2.7.11.1]
  Akt3 (101840296): RAC-gamma serine/threonine-protein kinase [K04456; EC 2.7.11.1]
  Akt2 (101842312): RAC-beta serine/threonine-protein kinase isoform X1 [K04456; EC 2.7.11.1]
  Rhoa (101831918): transforming protein RhoA [K04513]
  101833518: transforming protein RhoA-like [K04513]
  App (101836288): amyloid beta A4 protein [K04520]
  Il1rap (101842609): interleukin 1 receptor accessory protein [K04723]
  Scn8a (101829954): voltage-gated sodium channel type VIII alpha [K04840]
  Kcna1 (101833291): potassium voltage-gated channel Shaker-related subfamily A member 1 [K04874]
  Kcna2 (101823565): potassium voltage-gated channel Shaker-related subfamily A member 2 [K04875]
  Kcna4 (101838446): potassium voltage-gated channel Shaker-related subfamily A member 4 [K04877]
  Kcna6 (101833549): potassium voltage-gated channel Shaker-related subfamily A member 6 [K04879]
  Kcnq2 (101823820): potassium voltage-gated channel KQT-like subfamily member 2 [K04927]
  Kcnq3 (101828387): potassium voltage-gated channel KQT-like subfamily member 3 [K04928]
  Trpc6 (101824973): transient receptor potential cation channel subfamily C member 6 [K04969]
  Kdr (101844417): vascular endothelial growth factor receptor 2 [K05098; EC 2.7.10.1]
  Ntrk3 (101843505): NT-3 growth factor receptor isoform X1 [K05101; EC 2.7.10.1]
  Il1rapl1 (101828392): interleukin-1 receptor accessory protein-like 1 isoform X1 [K05170]
  Il1rapl2 (101833077): X-linked interleukin-1 receptor accessory protein-like 2 [K05170]
  Cd80 (101841978): T-lymphocyte activation antigen CD80 precursor [K05412]
  Cd86 (101837327): T-lymphocyte activation antigen CD86 precursor [K05413]
  Baiap2 (101843935): brain-specific angiogenesis inhibitor 1-associated protein 2 isoform X1 [K05627]
  Magi2 (101833444): membrane-associated guanylate kinase, WW and PDZ domain-containing protein 2 isoform X1 [K05629]
  Magi1 (101841071): membrane-associated guanylate kinase, WW and PDZ domain-containing protein 1 isoform X6 [K05631]
  Cdh1 (101836544): cadherin-1 isoform X1 [K05689]
  Actg1 (101839375): actin, cytoplasmic 2 [K05692]
  Actb (101844587): actin, cytoplasmic 1 [K05692]
  Ptprf (101828938): receptor-type tyrosine-protein phosphatase F isoform X1 [K05695; EC 3.1.3.48]
  Ptpn6 (110340160): tyrosine-protein phosphatase non-receptor type 6 isoform X1 [K05697; EC 3.1.3.48]
  Actn1 (101825458): alpha-actinin-1 isoform X1 [K05699]
  Actn4 (101841237): alpha-actinin-4 isoform X1 [K05699]
  Vcl (101829918): vinculin isoform X1 [K05700]
  Tjp1 (101825009): tight junction protein ZO-1 isoform X1 [K05701]
  Afdn (101823227): afadin isoform X1 [K05702]
  Fyn (101834635): tyrosine-protein kinase Fyn isoform X2 [K05703; EC 2.7.10.2]
  Src (101834139): proto-oncogene tyrosine-protein kinase Src isoform X1 [K05704; EC 2.7.10.2]
  Itgal (101830558): integrin alpha-L isoform X1 [K05718]
  Itgb1 (101835360): integrin beta-1 [K05719]
  Ptk2 (101843989): focal adhesion kinase 1 isoform X1 [K05725; EC 2.7.10.2]
  Bcar1 (101826097): breast cancer anti-estrogen resistance protein 1 isoform X2 [K05726]
  Csk (101824947): tyrosine-protein kinase CSK [K05728; EC 2.7.10.4]
  Vav1 (101822781): proto-oncogene vav [K05730]
  Vav2 (101829386): guanine nucleotide exchange factor VAV2 isoform X6 [K05730]
  Vav3 (101838062): guanine nucleotide exchange factor VAV3 isoform X2 [K05730]
  Pak3 (101844490): serine/threonine-protein kinase PAK 3 isoform X1 [K05733; EC 2.7.11.1]
  Pak4 (101832419): serine/threonine-protein kinase PAK 4 [K05734; EC 2.7.11.1]
  Pak6 (101842568): serine/threonine-protein kinase PAK 6 [K05735; EC 2.7.11.1]
  Pak5 (101835751): serine/threonine-protein kinase PAK 5 isoform X2 [K05736; EC 2.7.11.1]
  Git1 (101835338): ARF GTPase-activating protein GIT1 isoform X1 [K05737]
  Arpc5 (101828540): actin-related protein 2/3 complex subunit 5 [K05754]
  Arpc5l (101839329): actin-related protein 2/3 complex subunit 5-like protein [K05754]
  121134507: actin-related protein 2/3 complex subunit 5-like protein [K05754]
  Arpc4 (106020795): actin-related protein 2/3 complex subunit 4 isoform X1 [K05755]
  Arpc3 (106021988): actin-related protein 2/3 complex subunit 3 [K05756]
  Arpc1b (101834036): actin-related protein 2/3 complex subunit 1B [K05757]
  Arpc1a (101837985): actin-related protein 2/3 complex subunit 1A isoform X1 [K05757]
  101842172: LOW QUALITY PROTEIN: actin-related protein 2/3 complex subunit 1B-like [K05757]
  101844152: LOW QUALITY PROTEIN: actin-related protein 2/3 complex subunit 1B-like [K05757]
  Arpc2 (101822925): actin-related protein 2/3 complex subunit 2 [K05758]
  Pxn (101834032): paxillin isoform X1 [K05760]
  Rdx (101832354): radixin isoform X1 [K05762]
  Msn (101837724): moesin [K05763]
  Lyn (101823786): tyrosine-protein kinase Lyn isoform X1 [K05854; EC 2.7.10.2]
  Lck (101837225): tyrosine-protein kinase Lck [K05856; EC 2.7.10.2]
  Plcg2 (101831758): 1-phosphatidylinositol 4,5-bisphosphate phosphodiesterase gamma-2 [K05859; EC 3.1.4.11]
  Prkci (101824948): protein kinase C iota type [K06069; EC 2.7.11.13]
  101826699: nectin-1 [K06081]
  Lmo7 (101828535): LIM domain only protein 7 isoform X1 [K06084]
  Ssx2ip (101842643): synovial sarcoma, X breakpoint 2 interacting protein [K06085]
  Sorbs1 (101841220): sorbin and SH3 domain containing protein 1 [K06086]
  F11r (101839262): junctional adhesion molecule A [K06089]
  Pard6g (101825182): partitioning defective protein 6 [K06093]
  Pard6a (101830878): partitioning defective protein 6 [K06093]
  Pard6b (101844393): partitioning defective protein 6 [K06093]
  Mpdz (101826655): multiple PDZ domain protein [K06095]
  Tjp2 (101837639): tight junction protein 2 [K06098]
  Cask (101827951): peripheral plasma membrane protein CASK isoform X1 [K06103; EC 2.7.11.1]
  Sptan1 (101825366): spectrin alpha chain, non-erythrocytic 1 isoform X4 [K06114]
  Sptbn5 (101823861): LOW QUALITY PROTEIN: spectrin beta chain, non-erythrocytic 5 [K06115]
  Sptbn1 (101843131): spectrin beta chain, non-erythrocytic 1 isoform X1 [K06115]
  Sptbn4 (101844879): LOW QUALITY PROTEIN: spectrin beta chain, non-erythrocytic 4 [K06115]
  Pdpk1 (101835018): 3-phosphoinositide-dependent protein kinase 1 isoform X3 [K06276; EC 2.7.11.1]
  Cd2 (101840383): T-cell surface antigen CD2 [K06449]
  Itgam (101843173): integrin alpha-M isoform X1 [K06461]
  Itgax (101839335): integrin alpha-X isoform X1 [K06462]
  Itgb2 (101832272): integrin beta-2 [K06464]
  Cd28 (101842150): T-cell-specific surface glycoprotein CD28 [K06470]
  Cd48 (101823040): CD48 antigen isoform X1 [K06479]
  Itga4 (101829758): integrin alpha-4 [K06483]
  Itga5 (101830043): integrin alpha-5 [K06484]
  Icam1 (101843694): intercellular adhesion molecule 1 isoform X2 [K06490]
  Ncam2 (101827038): neural cell adhesion molecule 2 isoform X1 [K06491]
  Ncam1 (101835231): neural cell adhesion molecule 1 isoform X1 [K06491]
  Itgb3 (101828005): integrin beta-3 [K06493]
  Cd84 (101832121): SLAM family member 5 [K06511]
  Cd96 (101832283): T-cell surface protein tactile isoform X1 [K06517]
  Icam2 (101842337): intercellular adhesion molecule 2 [K06523]
  Nectin2 (101839886): nectin-2 isoform X1 [K06531]
  Slamf1 (101832383): signaling lymphocytic activation molecule [K06536]
  101826061: poliovirus receptor homolog [K06539]
  L1cam (101832859): neural cell adhesion molecule L1 isoform X1 [K06550]
  101825102: CD209 antigen-like protein B isoform X2 [K06563]
  101825620: CD209 antigen-like protein C [K06563]
  101836572: CD209 antigen-like protein A [K06563]
  106022434: CD209 antigen-like protein C isoform X1 [K06563]
  106022439: CD209 antigen-like protein E [K06563]
  110340038: CD209 antigen-like protein C [K06563]
  110343762: CD209 antigen-like protein E [K06563]
  110343764: CD209 antigen-like protein C [K06563]
  121133987: CD209 antigen-like protein E [K06563]
  Cd226 (101840769): CD226 antigen isoform X1 [K06567]
  Cd244 (101823838): natural killer cell receptor 2B4 isoform X2 [K06582]
  Nectin3 (101843601): nectin-3 isoform X1 [K06592]
  Nectin4 (101833659): poliovirus receptor-related 4 [K06593]
  Abl1 (101835549): tyrosine-protein kinase ABL1 isoform X1 [K06619; EC 2.7.10.2]
  Nrp1 (101835626): neuropilin-1 isoform X1 [K06724]
  Slamf7 (101823306): SLAM family member 7 isoform X1 [K06733]
  Jam2 (101841721): junctional adhesion molecule B isoform X4 [K06735]
  Cdh2 (101832943): cadherin-2 [K06736]
  Robo1 (101842283): roundabout, axon guidance receptor 1 [K06753]
  Robo2 (101842014): roundabout homolog 2 isoform X1 [K06754]
  Robo3 (101833742): roundabout, axon guidance receptor 3 [K06755]
  Nrcam (101842707): neuronal cell adhesion molecule [K06756]
  Nfasc (101824237): neurofascin [K06757]
  Cntn1 (101843739): contactin 1 [K06759]
  Cntn2 (101823969): contactin 2 [K06760]
  Dcc (101844925): deleted in colorectal carcinoma [K06765]
  Mpz (101838457): myelin protein zero [K06770]
  Mag (101832745): myelin associated glycoprotein [K06771]
  Ptprd (101837485): receptor-type tyrosine-protein phosphatase delta isoform X1 [K06777; EC 3.1.3.48]
  Ptprs (101825085): receptor-type tyrosine-protein phosphatase S isoform X1 [K06778; EC 3.1.3.48]
  Cadm3 (101824099): cell adhesion molecule 3 [K06780]
  Cadm1 (101842864): cell adhesion molecule 1 [K06781]
  Cadm2 (101841384): cell adhesion molecule 2 [K06782]
  Cadm4 (101843661): cell adhesion molecule 4 [K06783]
  Robo4 (101825653): roundabout, axon guidance receptor 4 [K06784]
  Jam3 (101840298): junctional adhesion molecule 3 [K06785]
  Igsf5 (101844389): junctional adhesion molecule 4 [K06786]
  Esam (101826170): endothelial cell adhesion molecule [K06787]
  Cxadr (101828359): coxsackievirus and adenovirus receptor [K06788]
  Clmp (101826251): adipocyte-specific adhesion molecule [K06789]
  Nrp2 (101841068): neuropilin-2 isoform X1 [K06819]
  Plxna3 (101826330): plexin A [K06820]
  Plxna2 (101834224): plexin A [K06820]
  Plxna1 (101837241): plexin A [K06820]
  Plxna4 (101839175): plexin A [K06820]
  Slit1 (101825700): slit 1 [K06838]
  Slit2 (101823006): slit 2 [K06839]
  Ntn1 (101844891): netrin 1 [K06843]
  Foxo1 (101827069): forkhead box protein O1 [K07201]
  Ptpn11 (101833009): tyrosine-protein phosphatase non-receptor type 11 isoform X1 [K07293; EC 3.1.3.48]
  Lcp2 (101844111): lymphocyte cytosolic protein 2 [K07361]
  Nck1 (101827408): NCK adaptor protein 1 [K07365]
  121138135: NCK adaptor protein 1 [K07365]
  101831620: tubulin alpha-3 chain [K07374]
  101834899: tubulin alpha-3 chain [K07374]
  Tuba4a (101838478): tubulin alpha-4A chain isoform X2 [K07374]
  Tubal3 (101840731): tubulin alpha chain-like 3 isoform X1 [K07374]
  Tuba8 (101844618): tubulin alpha-8 chain [K07374]
  121142880: tubulin alpha-1A chain [K07374]
  Tuba1c (121142881): tubulin alpha-1C chain [K07374]
  121142882: tubulin alpha-1B chain [K07374]
  Tubb4a (101825253): tubulin beta-4A chain [K07375]
  Tubb (101827904): tubulin beta chain [K07375]
  Tubb6 (101829619): tubulin beta-6 chain [K07375]
  Tubb3 (101831134): tubulin beta-3 chain [K07375]
  Tubb4b (101831169): tubulin beta-4B chain [K07375]
  Tubb2a (101833816): tubulin beta-2A chain [K07375]
  Tubb1 (101836899): tubulin beta-1 chain isoform X1 [K07375]
  106020738: tubulin beta-2B chain [K07375]
  Nlgn3 (101824900): neuroligin-3 isoform X2 [K07378]
  Nlgn1 (101828004): neuroligin-1 isoform X1 [K07378]
  Nlgn2 (101829587): neuroligin-2 isoform X1 [K07378]
  Cntnap1 (101830230): contactin-associated protein 1 isoform X1 [K07379]
  Cntnap2 (101837465): contactin-associated protein-like 2 [K07380]
  Unc5a (101824892): netrin receptor unc-5 [K07521]
  Unc5d (101826239): netrin receptor unc-5 [K07521]
  Unc5c (101835872): netrin receptor unc-5 [K07521]
  Unc5b (101844283): netrin receptor unc-5 [K07521]
  Lrrc4c (101831804): netrin-G1 ligand [K07523]
  Srgap3 (101833124): SLIT-ROBO Rho GTPase-activating protein 3 isoform X2 [K07526]
  Srgap1 (101836310): SLIT-ROBO Rho GTPase-activating protein 1 isoform X1 [K07526]
  Srgap2 (101838424): SLIT-ROBO Rho GTPase-activating protein 2 isoform X1 [K07526]
  Rap1b (101823756): ras-related protein Rap-1b [K07836]
  101830717: ADP-ribosylation factor 6-like [K07941]
  Arf6 (101837062): ADP-ribosylation factor 6 [K07941]
  Sh2d1b (101843044): SH2 domain-containing protein 1B [K07989]
  Sh2d1a (101825846): SH2 domain-containing protein 1A [K07990]
  Ezr (101837567): ezrin [K08007]
  Rapgef2 (101826195): rap guanine nucleotide exchange factor 2 isoform X1 [K08018]
  Rapgef6 (101841528): Rap guanine nucleotide exchange factor 6 [K08020]
  Ptprz1 (101831066): receptor-type tyrosine-protein phosphatase zeta isoform X1 [K08114; EC 3.1.3.48]
  Trio (101839150): LOW QUALITY PROTEIN: triple functional domain protein [K08810; EC 2.7.11.1]
  Ank2 (101833016): ankyrin-2 isoform X1 [K09255]
  Ank3 (101830956): ankyrin-3 isoform X11 [K09259]
  Myh14 (101832937): myosin-14 isoform X1 [K10352]
  Myh11 (101836727): myosin-11 isoform X1 [K10352]
  Myh10 (101842767): myosin-10 isoform X1 [K10352]
  Myh9 (101844355): myosin-9 [K10352]
  Dynll1 (101832561): dynein light chain 1, cytoplasmic [K10418]
  Dynll2 (101835773): dynein light chain 2, cytoplasmic [K10418]
  101836744: dynein light chain 1, cytoplasmic [K10418]
  101841098: dynein light chain 1, cytoplasmic-like [K10418]
  121136905: dynein light chain 1, cytoplasmic [K10418]
  121139349: dynein light chain 1, cytoplasmic [K10418]
  Map2 (101836798): microtubule-associated protein 2 isoform X1 [K10430]
  Myl6b (101824717): myosin light chain 6B [K12751]
  Myl6 (101824983): myosin light polypeptide 6 isoform X3 [K12751]
  Myl9 (101837553): myosin regulatory light polypeptide 9 [K12755]
  101827358: myosin regulatory light chain 12B [K12757]
  101837493: myosin regulatory light polypeptide 9-like [K12757]
  101844224: myosin regulatory light polypeptide 9 [K12757]
  Cd2ap (101832452): CD2-associated protein [K13738]
  121138686: CD2-associated protein [K13738]
  Dok1 (101832908): docking protein 1 isoform X2 [K14752]
  Rims1 (101824165): regulating synaptic membrane exocytosis protein 1 isoform X15 [K15291]
  Erc1 (101832948): ELKS/Rab6-interacting/CAST family member 1 isoform X1 [K16072]
  Tigit (101829085): T-cell immunoreceptor with Ig and ITIM domains [K16350]
  Lrfn4 (101823954): leucine-rich repeat and fibronectin type-III domain-containing protein 4 [K16357]
  Lrfn5 (101833413): leucine-rich repeat and fibronectin type-III domain-containing protein 5 isoform X2 [K16358]
  Lrrc4b (101836843): netrin-G3 ligand [K16360]
  Crtam (101823009): cytotoxic and regulatory T-cell molecule [K16361]
  Gldn (101836795): gliomedin [K16364]
  Iqgap1 (101830531): ras GTPase-activating-like protein IQGAP1 [K16848]
  Slamf6 (101822773): SLAM family member 6 isoform X1 [K16852]
  Actr2 (101826442): actin-related protein 2 isoform X1 [K17260]
  121134007: LOW QUALITY PROTEIN: actin-related protein 2-like [K17260]
  Mbp (101822529): myelin basic protein isoform X1 [K17269]
  Prkcq (101836283): protein kinase C theta type isoform X1 [K18052; EC 2.7.11.13]
  Nphs2 (101835062): podocin isoform X1 [K18268]
  Actr3 (101830266): actin-related protein 3 [K18584]
  Actr3b (101833801): actin-related protein 3B isoform X1 [K18584]
  Pmp22 (101824857): peripheral myelin protein 22 [K19289]
  Prkcb (101824743): protein kinase C beta type isoform X1 [K19662; EC 2.7.11.13]
  Prkcg (101828136): LOW QUALITY PROTEIN: protein kinase C gamma type [K19663; EC 2.7.11.13]
  Nck2 (101841274): NCK adaptor protein 2 [K19862]
  Mtss1 (101827792): protein MTSS 1 isoform X9 [K20128]
  Mtss2 (101835326): protein MTSS 2 isoform X1 [K20128]
  Dok2 (101836527): docking protein 2 [K20234]
  Grip1 (101826127): glutamate receptor-interacting protein 1 isoform X1 [K20251]
  Grip2 (101838850): glutamate receptor-interacting protein 2 isoform X1 [K20251]
  Caskin1 (101830626): caskin-1 isoform X1 [K21952]
  Caskin2 (101841706): caskin-2 isoform X2 [K21952]
  Wasl (101833691): LOW QUALITY PROTEIN: neural Wiskott-Aldrich syndrome protein [K23612]
  Sptbn2 (101822353): spectrin beta chain, non-erythrocytic 2 isoform X2 [K23932]
  Epb41l2 (101824316): band 4.1-like protein 2 isoform X1 [K23961]
  Epb41l3 (101826298): band 4.1-like protein 3 isoform X1 [K23961]
  Epb41l1 (101839077): band 4.1-like protein 1 isoform X3 [K23961]
  Mpp3 (101836881): MAGUK p55 subfamily member 3 [K24049]
  Nphs1 (101839599): nephrin [K24496]
  Pmp2 (121138749): myelin P2 protein [K24977]
  Slitrk1 (101837142): SLIT and NTRK-like protein 1 [K25832]
  Slitrk2 (101836173): SLIT and NTRK-like protein 2 [K25833]
  Slitrk3 (101824359): SLIT and NTRK-like protein 3 [K25834]
  Slitrk5 (101835932): SLIT and NTRK-like protein 5 [K25836]
  Slitrk6 (101836604): SLIT and NTRK-like protein 6 [K25837]
  Kirrel3 (101838544): Kirrel/Neph family protein [K25874]
  Kirrel2 (101839859): Kirrel/Neph family protein [K25874]
  Kirrel1 (101842540): Kirrel/Neph family protein [K25874]
  Ppfia3 (101823236): liprin-alpha-3 isoform X1 [K26226]
  Ppfia4 (101823907): liprin-alpha-4 isoform X3 [K26226]
  Ppfia1 (101839780): liprin-alpha-1 isoform X1 [K26226]
  Ppfia2 (101842136): liprin-alpha-2 isoform X10 [K26226]
  Jaml (101837319): junctional adhesion molecule-like [K28137]
  Pals2 (101840983): MAGUK p55 subfamily member 6 isoform X1 [K28619]
